Transport, extracellular in Youngiibacter fragilis 232 1
Subsystem of EMBL GEMs Youngiibacter fragilis 232 1, a genome-scale metabolic model of Youngiibacter fragilis 232 1. It holds 37 reactions and 16 genes.
The model file names no subsystems; reactions are grouped by the subsystem or pathway that their identifiers have in BiGG, VMH, KEGG or MetaCyc, so a group may be only a fragment of its pathway.

reaction | equation | compartment | EC | gene rule | PMID
ACACt2: Acetoacetate transport via proton symport | Acetoacetate [extracellular space] + H+ [extracellular space] ⇌ Acetoacetate [cytosol] + H+ [cytosol] | several | - | WP_023386436.1 | -
ACALDt: Acetaldehyde reversible transport | Acetaldehyde [extracellular space] ⇌ Acetaldehyde [cytosol] | several | - | none (spontaneous) | -
ARAB_Dt: D arabinose reversible transport | D Arabinose [extracellular space] ⇌ D Arabinose [cytosol] | several | - | - | -
BUTt2r: Butyrate transport via proton symport, reversible | Butyrate (n-C4:0) [extracellular space] + H+ [extracellular space] ⇌ Butyrate (n-C4:0) [cytosol] + H+ [cytosol] | several | - | WP_023386436.1 | -
BZt: Benzoate transport (diffusion) | Benzoate [extracellular space] ⇌ Benzoate [cytosol] | several | - | none (spontaneous) | -
CADVt: Lysine/Cadaverine antiporter | 1,5-Diaminopentane [cytosol] + H+ [extracellular space] + L-Lysine [extracellular space] → H+ [cytosol] + L-Lysine [cytosol] + 1,5-Diaminopentane [extracellular space] | several | - | - | -
CHLt2: Choline transport via proton symport | Choline [extracellular space] + H+ [extracellular space] ⇌ Choline [cytosol] + H+ [cytosol] | several | - | - | -
CITt4_1: Citrate transport via sodium symport | Citrate [extracellular space] + Sodium [extracellular space] → Citrate [cytosol] + Sodium [cytosol] | several | - | WP_082447690.1 | -
CO2t: CO2 transporter via diffusion | CO2 [extracellular space] ⇌ CO2 [cytosol] | several | - | none (spontaneous) | -
DRIBabc: Deoxyribose transport via ABC system | ATP [cytosol] + H2O [cytosol] + Deoxyribose [extracellular space] → ADP [cytosol] + H+ [cytosol] + Phosphate [cytosol] + Deoxyribose [cytosol] | several | - | - | -
ETHAt: Ethanolamine transport via diffusion  extracellular | Ethanolamine [extracellular space] ⇌ Ethanolamine [cytosol] | several | - | - | -
GLCt2: D-glucose transport in via proton symport | D-Glucose [extracellular space] + H+ [extracellular space] → D-Glucose [cytosol] + H+ [cytosol] | several | - | WP_023386034.1 | -
GTHRDt2: Glutathione transport | Reduced glutathione [extracellular space] → Reduced glutathione [cytosol] | several | - | - | -
GUAt2r: Guanine reversible transport via proton symport | Guanine [extracellular space] + H+ [extracellular space] → Guanine [cytosol] + H+ [cytosol] | several | - | WP_023384176.1 | -
H2Ot: H2O transport via diffusion | H2O [extracellular space] ⇌ H2O [cytosol] | several | - | none (spontaneous) | -
H2St | Hydrogen sulfide [extracellular space] ⇌ Hydrogen sulfide [cytosol] | several | - | none (spontaneous) | -
HCO3_NAt: HCO3 NAt | Sodium [extracellular space] + Bicarbonate [extracellular space] ⇌ Bicarbonate [cytosol] + Sodium [cytosol] | several | - | - | -
HXANt2r: Hypoxanthine reversible transport via proton symport | H+ [extracellular space] + Hypoxanthine [extracellular space] → H+ [cytosol] + Hypoxanthine [cytosol] | several | - | WP_023384176.1 | -
IDONt2r: L-idonate transport via proton symport, reversible | H+ [extracellular space] + L-Idonate [extracellular space] ⇌ H+ [cytosol] + L-Idonate [cytosol] | several | 3.6.3 | WP_023387372.1 | -
Kt2r: Potassium reversible transport  via proton symport | H+ [extracellular space] + Potassium [extracellular space] → H+ [cytosol] + Potassium [cytosol] | several | - | WP_023388241.1 or (WP_023388241.1 and WP_023388242.1) | -
LCTSt: Lactose transport via proton symport | H+ [extracellular space] + Lactose [extracellular space] ⇌ H+ [cytosol] + Lactose [cytosol] | several | - | - | -
MELIBt2: Melibiose transport in via symport | H+ [extracellular space] + Melibiose [extracellular space] → H+ [cytosol] + Melibiose [cytosol] | several | - | WP_023387988.1 | -
NH4t: Ammonia reversible transport | Ammonium [extracellular space] ⇌ Ammonium [cytosol] | several | - | WP_023383916.1 (can also be spontaneous) | -
O2t: O2 transport  diffusion | O2 [extracellular space] ⇌ O2 [cytosol] | several | - | none (spontaneous) | -
PIt2r: Phosphate reversible transport via symport | H+ [extracellular space] + Phosphate [extracellular space] ⇌ H+ [cytosol] + Phosphate [cytosol] | several | - | WP_023386056.1 | -
PNTOt4: Pantothenate sodium symporter | Sodium [extracellular space] + (R)-Pantothenate [extracellular space] ⇌ Sodium [cytosol] + (R)-Pantothenate [cytosol] | several | - | - | -
PROt2r: L proline reversible transport via proton symport | H+ [extracellular space] + L-Proline [extracellular space] ⇌ H+ [cytosol] + L-Proline [cytosol] | several | - | WP_023386918.1 or WP_023388192.1 | -
PROt4: Na+/Proline-L symporter | Sodium [extracellular space] + L-Proline [extracellular space] → Sodium [cytosol] + L-Proline [cytosol] | several | - | WP_023388192.1 | -
PYDXNtr: Pyridoxine transport via diffusion | Pyridoxine [extracellular space] ⇌ Pyridoxine [cytosol] | several | - | - | -
SO4t4_2: SO4t4 2 | 2 Sodium [extracellular space] + Sulfate [extracellular space] → 2 Sodium [cytosol] + Sulfate [cytosol] | several | - | WP_023387177.1 | -
SPMDt3: Spermidine transport out via proton antiport | Spermidine [cytosol] + H+ [extracellular space] → H+ [cytosol] + Spermidine [extracellular space] | several | - | WP_023385242.1 | -
THMt2: Thiamine transport in via proton symport | H+ [extracellular space] + Thiamin [extracellular space] → H+ [cytosol] + Thiamin [cytosol] | several | - | - | -
UREAt: Urea transport via facilitate diffusion | Urea [extracellular space] ⇌ Urea [cytosol] | several | - | - | -
AKGMAL: Alpha ketoglutaratemalate transporter | 2-Oxoglutarate [cytosol] + L-Malate [extracellular space] ⇌ L-Malate [cytosol] + 2-Oxoglutarate [extracellular space] | several | - | WP_023386340.1 | -
AKGt2r: 2 oxoglutarate reversible transport via symport | 2-Oxoglutarate [extracellular space] + H+ [extracellular space] ⇌ 2-Oxoglutarate [cytosol] + H+ [cytosol] | several | - | WP_023386340.1 | -
CITt7: Citrate transport via succinate antiport | Succinate [cytosol] + Citrate [extracellular space] → Citrate [cytosol] + Succinate [extracellular space] | several | - | WP_023386340.1 | -
SUCCt2r: Succinate transport via proton symport | H+ [extracellular space] + Succinate [extracellular space] ⇌ H+ [cytosol] + Succinate [cytosol] | several | - | WP_023386340.1 or WP_082447589.1 | -

Genes: WP_023386436.1, WP_023386340.1, WP_082447690.1, WP_023386034.1, WP_023384176.1, WP_023387372.1, WP_023388241.1, WP_023388242.1, WP_023387988.1, WP_023383916.1, WP_023386056.1, WP_023386918.1, WP_023388192.1, WP_023387177.1, WP_023385242.1, WP_082447589.1